Protoporphyrin-IX biosynthesis in Aggregatimonas sangjinii

Class: Porphyrin-containing compound metabolism. Proteins placed by automatic annotation (unreviewed entries).

Sub-pathway: 5-aminolevulinate from L-glutamyl-tRNA(Glu)
Step 1 of 2: glutamyl-tRNA reductase (EC 1.2.1.70). Genes: hemA (FGM00_15920, A0A5B7SXR0)
  (S)-4-amino-5-oxopentanoate + tRNA(Glu) + NADP(+) = L-glutamyl-tRNA(Glu) + NADPH + H(+) [RHEA:12344]
Step 2 of 2: glutamate-1-semialdehyde 2,1-aminomutase (EC 5.4.3.8). Genes: hemL (FGM00_01465, A0A5B7SLB1)
  (S)-4-amino-5-oxopentanoate = 5-aminolevulinate [RHEA:14265]

Sub-pathway: coproporphyrinogen-III from 5-aminolevulinate
Step 1 of 4: porphobilinogen synthase (EC 4.2.1.24). Genes: hemB (FGM00_17040, A0A5B7SST3)
  2 5-aminolevulinate = porphobilinogen + 2 H2O + H(+) [RHEA:24064]
Step 4 of 4: uroporphyrinogen decarboxylase (EC 4.1.1.37). Genes: hemE (FGM00_15910, A0A5B7SWX7)
  uroporphyrinogen III + 4 H(+) = coproporphyrinogen III + 4 CO2 [RHEA:19865]

Sub-pathway: protoporphyrin-IX from protoporphyrinogen-IX
Step 1 of 1. Genes: FGM00_16090 (A0A5B7SWJ5)
  protoporphyrinogen IX + 3 A = protoporphyrin IX + 3 AH2 [RHEA:62000]
